Organism: Brassica oleracea

Inferred computationally, by protein orthology, from the curated rice pathway; names of forms and residue numbers follow that pathway's proteins.

Steps:

Reaction 1: sulfate+ATP->diphosphate+adenosine 5'-phosphosulfate
ATP + SO4(2-) → APS + diphosphate
Compartment: plastid stroma
Enzyme or catalyst: sulfate adenylyltransferase, sulfate adenylyltransferase (ATP) activity (EC 2.7.7.4)
Where:
  SO4(2-) = sulfate
  APS = 5'-adenylyl sulfate(2-)
  sulfate adenylyltransferase = any of Homologues of sulfate adenylyltransferase (LOC_OS03G53230.1), LOC106312397
  Homologues of sulfate adenylyltransferase (LOC_OS03G53230.1) = any of LOC106336128, LOC106301631, LOC106295272, LOC106314589

Participating genes (5): LOC106295272, LOC106301631, LOC106312397, LOC106314589, LOC106336128

These steps make up the pathway: Sulfate activation for sulfonation
Plant Reactome R-BOL-1119529; GO: 3'-phosphoadenosine 5'-phosphosulfate biosynthetic process (GO:0050428)

Part of: Inorganic nutrients metabolism